Transport in Sphingobium herbicidovorans MH
Subsystem of EMBL GEMs Sphingobium herbicidovorans MH, a genome-scale metabolic model of Sphingobium herbicidovorans MH. It holds 46 reactions and 23 genes.
The model file names no subsystems; reactions are grouped by the subsystem or pathway that their identifiers have in BiGG, VMH, KEGG or MetaCyc, so a group may be only a fragment of its pathway.

1. 2 Phosphoglycolate transport inout via proton symport (2PGLYCt6)
   H+ [extracellular space] + 2-Phosphoglycolate [extracellular space] <-> 2-Phosphoglycolate [cytosol] + H+ [cytosol]

2. L-arabinose transport via proton symport (ARBt2r)
   L-Arabinose [extracellular space] + H+ [extracellular space] <-> L-Arabinose [cytosol] + H+ [cytosol]
   Genes: WP_037468928.1

3. L aspartate reversible transport via proton symport (ASPt2r)
   L-Aspartate [extracellular space] + H+ [extracellular space] <-> L-Aspartate [cytosol] + H+ [cytosol]
   Genes: WP_094182638.1

4. Cadmium transport out via ABC system (CD2abc1), EC 3.6.3.46
   ATP [cytosol] + Cadmium [cytosol] + H2O [cytosol] -> ADP [cytosol] + H+ [cytosol] + Phosphate [cytosol] + Cadmium [extracellular space]
   Genes: WP_004212886.1

5. Choline sulfate transport in via ABC system (CHOLSabc_1)
   ATP [cytosol] + H2O [cytosol] + Choline sulfate [extracellular space] -> ADP [cytosol] + H+ [cytosol] + Phosphate [cytosol] + Choline sulfate [cytosol]

6. Citrate transport in via Mn complex (CITt11)
   Citrate [extracellular space] + H+ [extracellular space] + Mn2+ [extracellular space] -> Citrate [cytosol] + H+ [cytosol] + Mn2+ [cytosol]

7. Citrate transport in via Zn complex (CITt15)
   Citrate [extracellular space] + H+ [extracellular space] + Zinc [extracellular space] -> Citrate [cytosol] + H+ [cytosol] + Zinc [cytosol]

8. 1-deoxy-d-xyluose transport (DXYLUDtex)
   1-deoxy-D-xylulose [extracellular space] <-> 1-deoxy-D-xylulose [periplasm]

9. Iron (II) transport via ABC system (FE2abc)
   ATP [cytosol] + H2O [cytosol] + Fe2+ [extracellular space] -> ADP [cytosol] + Fe2+ [cytosol] + H+ [cytosol] + Phosphate [cytosol]
   Genes: WP_037462402.1 or WP_037468780.1

10. Iron  III  dicitrate transport via ABC system (FEDCabc)
   ATP [cytosol] + H2O [cytosol] + 2 Citrate [extracellular space] + Fe3+ [extracellular space] -> ADP [cytosol] + 2 Citrate [cytosol] + Fe3+ [cytosol] + H+ [cytosol] + Phosphate [cytosol]
   Genes: WP_037464817.1

11. Folate transport via proton simport (FOLt)
   H+ [extracellular space] + Folate [extracellular space] <-> H+ [cytosol] + Folate [cytosol]

12. D-fructose transport via PEP:Pyr PTS (FRUpts)
   Phosphoenolpyruvate [cytosol] + D-Fructose [extracellular space] -> D-Fructose 1-phosphate [cytosol] + Pyruvate [cytosol]
   Genes: WP_037469183.1

13. D-fructose transport in via proton symport (periplasm) (FRUt3)
   D-Fructose [periplasm] + H+ [periplasm] -> D-Fructose [cytosol] + H+ [cytosol]
   Genes: WP_081570412.1

14. Fumarate reversible transport via symport (FUMt2r)
   Fumarate [extracellular space] + H+ [extracellular space] <-> Fumarate [cytosol] + H+ [cytosol]
   Genes: WP_037462898.1

15. D-galactonate transport via proton symport, reversible (GALCTNt2r)
   D-Galactonate [extracellular space] + H+ [extracellular space] <-> D-Galactonate [cytosol] + H+ [cytosol]
   Genes: WP_037466751.1

16. D galactose transport in via proton symport (GALt2)
   D-Galactose [extracellular space] + H+ [extracellular space] -> D-Galactose [cytosol] + H+ [cytosol]
   Genes: WP_037462546.1

17. D-galacturonate transport via proton symport, reversible (GALURt2r)
   D-Galacturonate [extracellular space] + H+ [extracellular space] <-> D-Galacturonate [cytosol] + H+ [cytosol]
   Genes: WP_037466751.1

18. D-glucuronate transport via proton symport, reversible (GLCURt2r)
   D-Glucuronate [extracellular space] + H+ [extracellular space] <-> D-Glucuronate [cytosol] + H+ [cytosol]
   Genes: WP_037466751.1

19. Glucan transport via ATP transporter (GLUCAN2abc)
   ATP [cytosol] + H2O [cytosol] + Beta-1,3/1,4-glucan (Barley, n=6, Glc beta1->3,4 Glc) [extracellular space] -> ADP [cytosol] + H+ [cytosol] + Phosphate [cytosol] + Beta-1,3/1,4-glucan (Barley, n=6, Glc beta1->3,4 Glc) [cytosol]

20. Glucan transport via ATP transporter (GLUCANabc)
   ATP [cytosol] + H2O [cytosol] + Beta-1,3/1,4-glucan (Barley, n=4, Glc beta1->3,4 Glc) [extracellular space] -> ADP [cytosol] + H+ [cytosol] + Phosphate [cytosol] + Beta-1,3/1,4-glucan (Barley, n=4, Glc beta1->3,4 Glc) [cytosol]

21. L glutamate transport via proton symport  reversible (GLUt2r)
   L-Glutamate [extracellular space] + H+ [extracellular space] <-> L-Glutamate [cytosol] + H+ [cytosol]
   Genes: WP_037462898.1 or WP_094182638.1

22. Na+/glutamate symport (GLUt4)
   L-Glutamate [extracellular space] + Sodium [extracellular space] -> L-Glutamate [cytosol] + Sodium [cytosol]
   Genes: WP_037462898.1

23. Glycine betaine transport via proton symport, reversible (GLYBt2r)
   Glycine betaine [extracellular space] + H+ [extracellular space] <-> Glycine betaine [cytosol] + H+ [cytosol]

24. Hexadecanoate transport via proton symport (HDCAt2)
   H+ [extracellular space] + Hexadecanoate (n-C16:0) [extracellular space] -> H+ [cytosol] + Hexadecanoate (n-C16:0) [cytosol]
   Genes: WP_037468985.1

25. Hexadecanoate transport via proton symport (HDCAt2pp)
   H+ [periplasm] + Hexadecanoate (n-C16:0) [periplasm] -> H+ [cytosol] + Hexadecanoate (n-C16:0) [cytosol]
   Genes: WP_037468985.1 or WP_037469478.1

26. Ydroxyphenylacetate transport in via proton symporter (HPACt2r)
   H+ [extracellular space] + 4-Hydroxyphenylacetate [extracellular space] <-> H+ [cytosol] + 4-Hydroxyphenylacetate [cytosol]
   Genes: WP_081570614.1

27. Laminoribiose transport via ABC-transporter (LMN2abc)
   ATP [cytosol] + H2O [cytosol] + Laminaribiose [extracellular space] -> ADP [cytosol] + H+ [cytosol] + Phosphate [cytosol] + Laminaribiose [cytosol]

28. L malate reversible transport via proton symport (MALt2r)
   H+ [extracellular space] + L-Malate [extracellular space] <-> H+ [cytosol] + L-Malate [cytosol]
   Genes: WP_037462898.1

29. Malate transport via diffusion (periplasm to cytosol) (MALtpp)
   H+ [periplasm] + L-Malate [periplasm] <-> H+ [cytosol] + L-Malate [cytosol]

30. Magnesium transport in/out via permease (no H+) (MGt5)
   Magnesium [extracellular space] -> Magnesium [cytosol]
   Genes: WP_037464944.1 or WP_037469487.1

31. Nickel transport via ABC system (NIabc), EC 3.6.3.24
   ATP [cytosol] + H2O [cytosol] + Nickel [extracellular space] -> ADP [cytosol] + H+ [cytosol] + Nickel [cytosol] + Phosphate [cytosol]
   Genes: WP_037463497.1

32. Nitrate transport in via proton symport (NO3t2)
   H+ [extracellular space] + Nitrate [extracellular space] -> H+ [cytosol] + Nitrate [cytosol]
   Genes: WP_037467696.1

33. Octadecanoate transport via proton symport (OCDCAt2)
   H+ [extracellular space] + Octadecanoate (n-C18:0) [extracellular space] -> H+ [cytosol] + Octadecanoate (n-C18:0) [cytosol]
   Genes: WP_037468985.1

34. Phosphate transport via ABC system (PIabc), EC 3.6.3.27
   ATP [cytosol] + H2O [cytosol] + Phosphate [extracellular space] -> ADP [cytosol] + H+ [cytosol] + 2 Phosphate [cytosol]
   Genes: WP_051907964.1

35. SKMt2
   H+ [extracellular space] + Shikimate [extracellular space] <-> H+ [cytosol] + Shikimate [cytosol]
   Genes: WP_037461438.1

36. Sulfate transport in via proton symport (SO4t2)
   H+ [extracellular space] + Sulfate [extracellular space] -> H+ [cytosol] + Sulfate [cytosol]
   Genes: WP_037468220.1

37. Spermidine transport in via proton symport (SPMDt2pp)
   H+ [periplasm] + Spermidine [periplasm] -> H+ [cytosol] + Spermidine [cytosol]

38. Sulfur diffusion (St)
   Sulfur [extracellular space] <-> Sulfur [cytosol]
   Genes: none (spontaneous)

39. Tetradecanoate transport via proton symport (TTDCAt2)
   H+ [extracellular space] + Tetradecanoate (n-C14:0) [extracellular space] -> H+ [cytosol] + Tetradecanoate (n-C14:0) [cytosol]
   Genes: WP_037468985.1

40. Xylotriose ABC transport (XYL3abc)
   ATP [cytosol] + H2O [cytosol] + Xylotriose [extracellular space] -> ADP [cytosol] + H+ [cytosol] + Phosphate [cytosol] + Xylotriose [cytosol]

41. Oligo-xylan ABC transport (XYLANabc)
   ATP [cytosol] + H2O [cytosol] + Xylan (4 backbone units, 1 glcur side chain) [extracellular space] -> ADP [cytosol] + H+ [cytosol] + Phosphate [cytosol] + Xylan (4 backbone units, 1 glcur side chain) [cytosol]

42. Xylobiose ABC transport (XYLBabc)
   ATP [cytosol] + H2O [cytosol] + Xylobiose [extracellular space] -> ADP [cytosol] + H+ [cytosol] + Phosphate [cytosol] + Xylobiose [cytosol]

43. Citrate transport in via Co complex (CITt13)
   Citrate [extracellular space] + Co2+ [extracellular space] + H+ [extracellular space] -> Citrate [cytosol] + Co2+ [cytosol] + H+ [cytosol]

44. Cobalt (Co+2) transport via diffusion (extracellular to cytoplasm) (COBALTt5)
   Co2+ [cytosol] <-> Co2+ [extracellular space]

45. Copper transport via ABC system (Cuabc), EC 3.6.3.4
   ATP [cytosol] + H2O [cytosol] + Cu2+ [extracellular space] -> ADP [cytosol] + Cu2+ [cytosol] + H+ [cytosol] + Phosphate [cytosol]
   Genes: WP_004212717.1

46. Copper export via ATPase (Cut1), EC 3.6.3.4
   ATP [cytosol] + Cu2+ [cytosol] + H2O [cytosol] -> ADP [cytosol] + H+ [cytosol] + Phosphate [cytosol] + Cu2+ [extracellular space]
   Genes: WP_004212717.1 or WP_021245221.1